DNA damage response > nonhomologous end-joining (NHEJ) repair
Zoysia japonica ssp. nagirizaki, MapMan bin assignment (PLAZA 5.0)

Identifier: 14.4
Parent bin: DNA damage response
Child terms with annotated genes: DNA damage response > nonhomologous end-joining (NHEJ) repair > Ku70-Ku80 helicase complex (2); DNA damage response > nonhomologous end-joining (NHEJ) repair > LIG4-XRCC4 ligase complex (1); DNA damage response > nonhomologous end-joining (NHEJ) repair > protein ADP-ribosyltransferase (PARP3) (1)

DNA damage response > nonhomologous end-joining (NHEJ) repair > Ku70-Ku80 helicase complex (2):
Zjn_sc00013.1.g10430.1.am.mkhc Zjn_sc00030.1.g02290.1.am.mkhc

DNA damage response > nonhomologous end-joining (NHEJ) repair > LIG4-XRCC4 ligase complex (1):
Zjn_sc00023.1.g02440.1.am.mkhc

DNA damage response > nonhomologous end-joining (NHEJ) repair > protein ADP-ribosyltransferase (PARP3) (1):
Zjn_sc00020.1.g01910.1.sm.mkhc
